MapMan bin: Nucleotide metabolism > pyrimidines > catabolism
Species: Oryza alta
Database: MapMan bin assignment (PLAZA 5.0)
Identifier: 6.2.4
Parent bin: Nucleotide metabolism > pyrimidines
Child terms with annotated genes: Nucleotide metabolism > pyrimidines > catabolism > 5'-nucleotidase (2); Nucleotide metabolism > pyrimidines > catabolism > cytidine deaminase (2); Nucleotide metabolism > pyrimidines > catabolism > dihydropyrimidine dehydrogenase (PYD1) (2); Nucleotide metabolism > pyrimidines > catabolism > dihydopyrimidine aminohydrolase (PYD2) (2); Nucleotide metabolism > pyrimidines > catabolism > beta-ureidopropionase (PYD3) (2); Nucleotide metabolism > pyrimidines > catabolism > alanine aminotransferase (PYD4) (6); Nucleotide metabolism > pyrimidines > catabolism > pseudouridine catabolic pathway (4)

Nucleotide metabolism > pyrimidines > catabolism > 5'-nucleotidase (2):
GWHGAZTO075700 GWHGAZTO025755

Nucleotide metabolism > pyrimidines > catabolism > cytidine deaminase (2):
GWHGAZTO004690, GWHGAZTO057057

Nucleotide metabolism > pyrimidines > catabolism > dihydropyrimidine dehydrogenase (PYD1) (2):
- GWHGAZTO020671
- GWHGAZTO072301

Nucleotide metabolism > pyrimidines > catabolism > dihydopyrimidine aminohydrolase (PYD2) (2):
GWHGAZTO005570 GWHGAZTO057910

Nucleotide metabolism > pyrimidines > catabolism > beta-ureidopropionase (PYD3) (2):
GWHGAZTO091413, GWHGAZTO043843

Nucleotide metabolism > pyrimidines > catabolism > alanine aminotransferase (PYD4) (6):
GWHGAZTO000723, GWHGAZTO022354, GWHGAZTO023828, GWHGAZTO035353, GWHGAZTO074116, GWHGAZTO084271

Nucleotide metabolism > pyrimidines > catabolism > pseudouridine catabolic pathway (4):
GWHGAZTO001431, GWHGAZTO033088, GWHGAZTO049224, GWHGAZTO095854
